A KEGG organism pathway
Organism: Mycolicibacterium chubuense (Prokaryotes > Bacteria > Actinomycetota > Mycolicibacterium)
Projected from a reference pathway through KEGG orthologs, so not all of it need apply to this organism.

Reactions:
- Long-chain acyl-CoA + Primary alcohol => Wax ester. Long-chain acyl-CoA + Long-chain alcohol <=> CoA + Wax ester (R13459, EC 2.3.1.75). Catalysed by wax synthase / diacylglycerol O-acyltransferase: Mycch_0204, Mycch_0776, Mycch_1035, Mycch_1376, Mycch_1480, Mycch_1997, Mycch_3239, Mycch_3507, Mycch_3663, Mycch_4125, Mycch_5111, Mycch_5260.
- Long-chain acyl-CoA => Long-chain alcohol. Long-chain acyl-CoA + 2 NADPH + 2 H+ <=> Long-chain alcohol + 2 NADP+ + CoA (R10104, EC 1.2.1.84). Catalysed by alcohol-forming fatty acyl-CoA reductase: Mycch_1129.

Name of this pathway: Cutin, suberine and wax biosynthesis - Mycolicibacterium chubuense
KEGG pathway mcb00073
Class: Metabolism > Lipid metabolism
